# Protein processing in endoplasmic reticulum - Paracrocinitomix mangrovi
KEGG pathway crm04141
Organism: Paracrocinitomix mangrovi (Prokaryotes > Bacteria > Bacteroidota > Paracrocinitomix)
Derived from the reference map by orthology, which does not show that the pathway is active here.
Class: Genetic Information Processing > Folding, sorting and degradation

The endoplasmic reticulum (ER) is a subcellular organelle where proteins are folded with the help of lumenal chaperones. Newly synthesized peptides enter the ER via the sec61 pore and are glycosylated. Correctly folded proteins are packaged into transport vesicles that shuttle them to the Golgi complex. Misfolded proteins are retained within the ER lumen in complex with molecular chaperones. Proteins that are terminally misfolded bind to BiP and are directed toward degradation through the proteasome in a process called ER-associated degradation (ERAD). Accumulation of misfolded proteins in the ER causes ER stress and activates a signaling pathway called the unfolded protein response (UPR). In certain severe situations, however, the protective mechanisms activated by the UPR are not sufficient to restore normal ER function and cells die by apoptosis.

[Genes]
htpG (K6119_05210): molecular chaperone HtpG [K04079]
K6119_01465: Hsp20/alpha crystallin family protein [K13993]
K6119_06880: Hsp20 family protein [K13993]
